Protein translocation > nucleus > nucleocytoplasmic transport > nuclear pore complex (NPC) > outer ring > scaffold nucleoporin (NUP75/85)
Aquilegia oxysepala, MapMan bin assignment (PLAZA 5.0)

Identifier: 23.5.1.1.1.5
Parent bin: Protein translocation > nucleus > nucleocytoplasmic transport > nuclear pore complex (NPC) > outer ring

Genes assigned to this bin (1):
- Aqoxy7G03899
